Adra2b
Organism: Rattus norvegicus (translated from human by orthology)
Evidence: text mining, prediction, high-throughput screens or automatic expansion of pathway diagrams; not curated as such by hand
Identifier: P19328
Protein name: Alpha-2B adrenergic receptor

Text-mined or predicted regulation:
- Transcription factors without a cited paper, each regulates transcription of Adra2b: A0A8I5ZMQ8, E2f4, Egr1, Foxa1, Foxp1, Gata3, Tfap2c [PAZAR, DoRothEA confidence D]; Mbd2 [ReMap, DoRothEA confidence D]; Nfkb1 [RegNetwork, TRED, DoRothEA confidence D]